# Cellular respiration > oxidative phosphorylation > cytochrome c oxidase complex > core components > component COX3

Organism: Glycine max
Source: MapMan bin assignment (PLAZA 5.0)

Genes assigned to this bin (1):
- LOC100780641 (cytochrome c oxidase subunit 3-like)

Identifier: 2.4.5.1.3
Parent bin: Cellular respiration > oxidative phosphorylation > cytochrome c oxidase complex > core components
